Inorganic Ion Transport and Metabolism in Candidatus Atelocyanobacterium thalassa isolate ALOHA
Subsystem of KBase model GCF_000025125.1, a genome-scale metabolic model of Candidatus Atelocyanobacterium thalassa isolate ALOHA. It holds 5 reactions and 6 genes.
The model file names no subsystems; reactions are grouped by the subsystem or pathway that their identifiers have in BiGG, VMH, KEGG or MetaCyc, so a group may be only a fragment of its pathway.

reaction | equation | compartment | EC | gene rule | PMID
rxn05516_c0: Cadmium-translocating P-type ATPase | H2O [cytosol] + ATP [cytosol] + Cd2+ [cytosol] → ADP [cytosol] + Phosphate [cytosol] + H+ [cytosol] + Cd2+ [extracellular space] | several | 3.6.3.3, 3.6.3.46, 3.A.3.-.- | UCYN_RS03380 and UCYN_RS04740 | -
rxn05145_c0: phosphate-transporting ATPase | H2O [cytosol] + ATP [cytosol] + Phosphate [extracellular space] ⇌ ADP [cytosol] + 2 Phosphate [cytosol] + H+ [cytosol] | several | 3.6.3.27, 3.A.1.7.-, 7.3.2.1 | UCYN_RS01940 and UCYN_RS01935 and UCYN_RS01930 and UCYN_RS01925 | -
rxn05195_c0: ATP phosphohydrolase (ferric-ion-transporting) | H2O [cytosol] + ATP [cytosol] + fe3 [extracellular space] → ADP [cytosol] + Phosphate [cytosol] + H+ [cytosol] + fe3 [cytosol] | several | 3.6.3.30, 7.2.2.e | - | -
rxn10343_c0: Mercury (Hg+2) ABC transporter | H2O [cytosol] + ATP [cytosol] + Hg2+ [cytosol] → ADP [cytosol] + Phosphate [cytosol] + H+ [cytosol] + Hg2+ [extracellular space] | several | - | UCYN_RS03380 and UCYN_RS04740 | -
rxn08688_c0: Hydrogen sulfide oxidation | Sulfate + H+ → 2 O2 + H2S | cytosol | - | - | -